Organism: Cucumis sativus
Source: MapMan bin assignment (MapMan store resource 536)

Genes assigned to this bin (1):
- csav3_4g031720

MapMan bin: Coenzyme metabolism > chlorophyll metabolism > chlorophyll biosynthesis > Mg-protoporphyrin IX monomethylester cyclase complex > catalytic component CRD1
Identifier: 7.13.1.3.1
Parent bin: Coenzyme metabolism > chlorophyll metabolism > chlorophyll biosynthesis > Mg-protoporphyrin IX monomethylester cyclase complex
